# Amino acid metabolism > degradation > cysteine > cysteine desulfhydrase

Organism: Saccharum spontaneum
Source: MapMan bin assignment (PLAZA 5.0)

Genes assigned to this bin (5):
Sspon.03G0034520-1B Sspon.03G0034520-1P Sspon.03G0034520-1T Sspon.03G0034520-2C Sspon.03G0034520-3D

Identifier: 4.2.6.3
Parent bin: Amino acid metabolism > degradation > cysteine
